A KEGG organism pathway
Organism: Candidatus Borrelia fainii (Prokaryotes > Bacteria > Spirochaetota > Borrelia)
Genes are placed on KEGG's reference pathway by orthology. The organism may not use every step.

## Reactions
* Thiamin monophosphate => Thiamine. Thiamin monophosphate + H2O <=> Thiamine + Orthophosphate (R02135, EC 3.1.3.100). Catalysed by ribosome biogenesis GTPase / thiamine phosphate phosphatase: rsgA (BOFE_07570).
* Thiamin diphosphate => Thiamin monophosphate. Thiamin diphosphate + H2O <=> Thiamin monophosphate + Orthophosphate (R00615, EC 3.6.1.-). Catalysed by ribosome biogenesis GTPase / thiamine phosphate phosphatase: rsgA.
* Thiamin diphosphate => Thiamin triphosphate. Thiamin diphosphate + ADP <=> Thiamin triphosphate + AMP (R11319, EC 2.7.4.3). Catalysed by adenylate kinase: adk (BOFE_04480).

Name of this pathway: Thiamine metabolism - Candidatus Borrelia fainii
KEGG pathway bfai00730
Class: Metabolism > Metabolism of cofactors and vitamins
